Ribosome - Enterobacter cloacae ECNIH5
KEGG pathway ecli03010
Organism: Enterobacter cloacae ECNIH5 (Prokaryotes > Bacteria > Enterobacteria > Enterobacter)
Genes are placed on KEGG's reference pathway by orthology. The organism may not use every step.
Class: Genetic Information Processing > Translation

## Genes
ECNIH5_01525: 16S ribosomal RNA [K01977]
ECNIH5_02025: 16S ribosomal RNA [K01977]
ECNIH5_04220: 16S ribosomal RNA [K01977]
ECNIH5_16170: 16S ribosomal RNA [K01977]
ECNIH5_19800: 16S ribosomal RNA [K01977]
ECNIH5_21005: 16S ribosomal RNA [K01977]
ECNIH5_21340: 16S ribosomal RNA [K01977]
ECNIH5_21890: 16S ribosomal RNA [K01977]
ECNIH5_01530: 23S ribosomal RNA [K01980]
ECNIH5_02035: 23S ribosomal RNA [K01980]
ECNIH5_04235: 23S ribosomal RNA [K01980]
ECNIH5_16160: 23S ribosomal RNA [K01980]
ECNIH5_19790: 23S ribosomal RNA [K01980]
ECNIH5_20990: 23S ribosomal RNA [K01980]
ECNIH5_21325: 23S ribosomal RNA [K01980]
ECNIH5_21880: 23S ribosomal RNA [K01980]
ECNIH5_01535: 5S ribosomal RNA [K01985]
ECNIH5_02040: 5S ribosomal RNA [K01985]
ECNIH5_04240: 5S ribosomal RNA [K01985]
ECNIH5_16155: 5S ribosomal RNA [K01985]
ECNIH5_19775: 5S ribosomal RNA [K01985]
ECNIH5_19785: 5S ribosomal RNA [K01985]
ECNIH5_20985: 5S ribosomal RNA [K01985]
ECNIH5_21320: 5S ribosomal RNA [K01985]
ECNIH5_21875: 5S ribosomal RNA [K01985]
rpsA (ECNIH5_07480): 30S ribosomal protein S1 [K02945]
ECNIH5_04060: 30S ribosomal protein S2 [K02967]
ECNIH5_19980: 30S ribosomal protein S3 [K02982]
ECNIH5_19890: 30S ribosomal protein S4 [K02986]
ECNIH5_19925: 30S ribosomal protein S5 [K02988]
rpsF (ECNIH5_02385): 30S ribosomal protein S6 [K02990]
ECNIH5_20045: 30S ribosomal protein S7 [K02992]
ECNIH5_19940: 30S ribosomal protein S8 [K02994]
ECNIH5_19570: 30S ribosomal protein S9 [K02996]
rpsJ (ECNIH5_20015): 30S ribosomal protein S10 [K02946]
ECNIH5_19895: 30S ribosomal protein S11 [K02948]
ECNIH5_20050: 30S ribosomal protein S12 [K02950]
ECNIH5_19900: 30S ribosomal protein S13 [K02952]
rpsN (ECNIH5_19945): 30S ribosomal protein S14 [K02954]
ECNIH5_19230: 30S ribosomal protein S15 [K02956]
ECNIH5_16285: 30S ribosomal protein S16 [K02959]
ECNIH5_19965: 30S ribosomal protein S17 [K02961]
rpsR (ECNIH5_02395): 30S ribosomal protein S18 [K02963]
ECNIH5_19990: 30S ribosomal protein S19 [K02965]
rpsT (ECNIH5_03405): 30S ribosomal protein S20 [K02968]
rpsU (ECNIH5_18720): 30S ribosomal protein S21 [K02970]
ECNIH5_01410: 50S ribosomal protein L1 [K02863]
ECNIH5_19995: 50S ribosomal protein L2 [K02886]
ECNIH5_20010: 50S ribosomal protein L3 [K02906]
rplD (ECNIH5_20005): 50S ribosomal protein L4 [K02926]
ECNIH5_19950: 50S ribosomal protein L5 [K02931]
ECNIH5_19935: 50S ribosomal protein L6 [K02933]
rplI (ECNIH5_02400): 50S ribosomal protein L9 [K02939]
rplJ (ECNIH5_01415): 50S ribosomal protein L10 [K02864]
ECNIH5_01405: 50S ribosomal protein L11 [K02867]
rplL (ECNIH5_01420): 50S ribosomal protein L7/L12 [K02935]
ECNIH5_19575: 50S ribosomal protein L13 [K02871]
ECNIH5_19960: 50S ribosomal protein L14 [K02874]
ECNIH5_19915: 50S ribosomal protein L15 [K02876]
ECNIH5_19975: 50S ribosomal protein L16 [K02878]
rplQ (ECNIH5_19880): 50S ribosomal protein L17 [K02879]
ECNIH5_19930: 50S ribosomal protein L18 [K02881]
ECNIH5_16270: 50S ribosomal protein L19 [K02884]
rplT (ECNIH5_08855): 50S ribosomal protein L20 [K02887]
rplU (ECNIH5_19340): 50S ribosomal protein L21 [K02888]
ECNIH5_19985: 50S ribosomal protein L22 [K02890]
rplW (ECNIH5_20000): 50S ribosomal protein L23 [K02892]
rplX (ECNIH5_19955): 50S ribosomal protein L24 [K02895]
ECNIH5_14670: 50S ribosomal protein L25 [K02897]
rpmA (ECNIH5_19335): 50S ribosomal protein L27 [K02899]
rpmB (ECNIH5_00805): 50S ribosomal protein L28 [K02902]
ECNIH5_19970: 50S ribosomal protein L29 [K02904]
rpmD (ECNIH5_19920): 50S ribosomal protein L30 [K02907]
ECNIH5_05150: 50S ribosomal protein L31 [K02909]
rpmE (ECNIH5_21445): 50S ribosomal protein L31 [K02909]
rpmF (ECNIH5_08215): 50S ribosomal protein L32 [K02911]
rpmG (ECNIH5_00810): 50S ribosomal protein L33 [K02913]
rpmH (ECNIH5_00210): 50S ribosomal protein L34 [K02914]
ECNIH5_08850: 50S ribosomal protein L35 [K02916]
rpmJ (ECNIH5_05155): 50S ribosomal protein L36 [K02919]
ECNIH5_19905: 50S ribosomal protein L36 [K02919]
